CoA synthesis in Bifidobacterium longum BXY01
Subsystem of AGORA2 Bifidobacterium longum BXY01, a genome-scale metabolic model of Bifidobacterium longum BXY01, version 2.01. It holds 10 reactions and 8 genes.

reaction | equation | compartment | EC | gene rule | PMID
acyl-carrier protein synthase | apoprotein + Coenzyme A → acyl carrier protein + proton + adenosine 3,5-bismonophosphate(4-) | cytosol | 2.7.8.7 | Bifidobacterium_longum_BXY01__.RAST.CDS.1893 | -
3-methyl-2-oxobutanoate hydroxymethyltransferase | 3-methyl-2-oxobutanoate + Water + 5,10-Methylenetetrahydrofolate → 2-Dehydropantoate + 5,6,7,8-Tetrahydrofolate | cytosol | 2.1.2.11 | - | -
2 dehydropantoate 2 reductase | 2-Dehydropantoate + proton + Nicotinamide adenine dinucleotide phosphate - reduced ⇌ Nicotinamide adenine dinucleotide phosphate + (R)-Pantoate | cytosol | 1.1.1.169 | Bifidobacterium_longum_BXY01__.RAST.CDS.132 or Bifidobacterium_longum_BXY01__.RAST.CDS.114 or Bifidobacterium_longum_BXY01__.RAST.CDS.116 | -
pantothenate synthase | beta-alanine + ATP + (R)-Pantoate → AMP + proton + (R)-Pantothenate + Diphosphate | cytosol | 6.3.2.1 | - | -
Pantothenate Kinase | ATP + (R)-Pantothenate → D-4-Phosphopantothenate + ADP + proton | cytosol | 2.7.1.33 | Bifidobacterium_longum_BXY01__.RAST.CDS.567 | -
Phosphopantothenate-Cysteine Ligase | D-4-Phosphopantothenate + ATP + L-cysteine → N-((R)-4-Phosphopantothenoyl)-L-cysteine + AMP + proton + Diphosphate | cytosol | 6.3.2.-, 6.3.2.5 | Bifidobacterium_longum_BXY01__.RAST.CDS.568 | -
Phosphopantothenoylcysteine Decarboxylase | N-((R)-4-Phosphopantothenoyl)-L-cysteine + proton → Carbon dioxide + Pantetheine 4-phosphate | cytosol | 4.1.1.36 | Bifidobacterium_longum_BXY01__.RAST.CDS.568 and Bifidobacterium_longum_BXY01__.RAST.CDS.568 | -
Phosphopantetheine Adenylyltransferase (Ec 2.7.7.3) | ATP + proton + Pantetheine 4-phosphate → Dephospho-CoA + Diphosphate | cytosol | - | Bifidobacterium_longum_BXY01__.RAST.CDS.406 | -
Dephospho Coenzyme A Kinase | ATP + Dephospho-CoA → ADP + Coenzyme A + proton | cytosol | 2.7.1.24 | Bifidobacterium_longum_BXY01__.RAST.CDS.764 | -
(R)-4-Phosphopantothenate:L-Cysteine Ligase Ec:6.3.2.5 | D-4-Phosphopantothenate + CTP + L-cysteine → N-((R)-4-Phosphopantothenoyl)-L-cysteine + CMP + proton + Diphosphate | cytosol | 6.3.2.5 | Bifidobacterium_longum_BXY01__.RAST.CDS.568 | -